methyl indole-3-acetate interconversion

Organism: Prunus persica
Source: PpersicaCyc enzyme list, placed on PMN pathways by enzyme name (computationally predicted pathway/genome database)

Reactions in order:
1. S-adenosyl-L-methionine + (indol-3-yl)acetate => methyl (indol-3-yl)acetate + S-adenosyl-L-homocysteine (EC 2.1.1.278; RXN-9825)
   enzyme: indole-3-acetate carboxyl methyltransferase, encoded by Prupe.4G214300, Prupe.2G265900, Prupe.4G223700, Prupe.4G223900, Prupe.4G223800
   follows step 2
2. methyl (indol-3-yl)acetate + H2O => (indol-3-yl)acetate + methanol (EC 3.1.1.1; RXN0A-10711)
   enzyme: carboxylesterase, encoded by Prupe.3G238500, Prupe.3G033200, Prupe.3G033500, Prupe.2G149600, Prupe.2G286500, Prupe.3G033600, Prupe.4G276500, Prupe.3G299300, Prupe.2G045000, Prupe.2G080200, Prupe.5G181000, Prupe.1G209800, Prupe.5G180900, Prupe.6G149100, Prupe.5G180700, Prupe.2G149700, Prupe.2G019500, Prupe.2G045300, Prupe.1G155200, Prupe.6G332800, Prupe.2G044700, Prupe.1G155100, Prupe.7G089000, Prupe.8G121600, Prupe.8G121500, Prupe.4G012400, Prupe.8G090400, Prupe.4G252600, Prupe.1G321500, Prupe.8G120900, Prupe.8G121000, Prupe.7G191700, Prupe.8G120200, Prupe.8G121100, Prupe.3G032600, Prupe.3G032700, Prupe.8G004100, Prupe.8G122000, Prupe.8G121900, Prupe.1G480100, Prupe.3G279300, Prupe.8G121700, Prupe.3G033300, Prupe.1G237400, Prupe.8G249800, Prupe.3G033100, Prupe.8G121300, Prupe.1G154900, Prupe.3G279000, Prupe.8G121400, Prupe.8G120800, Prupe.3G032900, Prupe.1G307700, Prupe.8G121200, Prupe.2G313000, Prupe.3G033400, Prupe.I000800, Prupe.1G439300, Prupe.2G286600, Prupe.2G286700
   enzyme: Carboxylesterase, encoded by Prupe.6G040000, Prupe.2G266100, Prupe.7G142100, Prupe.7G140900, Prupe.7G142200, Prupe.3G252200

Genes (71): Prupe.4G214300, Prupe.2G265900, Prupe.4G223700, Prupe.4G223900, Prupe.4G223800, Prupe.3G238500, Prupe.3G033200, Prupe.3G033500, Prupe.2G149600, Prupe.2G286500, Prupe.3G033600, Prupe.4G276500, Prupe.3G299300, Prupe.2G045000, Prupe.2G080200, Prupe.5G181000, Prupe.6G040000, Prupe.1G209800, Prupe.5G180900, Prupe.2G266100, Prupe.6G149100, Prupe.5G180700, Prupe.2G149700, Prupe.2G019500, Prupe.2G045300, Prupe.1G155200, Prupe.6G332800, Prupe.2G044700, Prupe.1G155100, Prupe.7G089000, Prupe.8G121600, Prupe.8G121500, Prupe.4G012400, Prupe.7G142100, Prupe.8G090400, Prupe.4G252600, Prupe.7G140900, Prupe.7G142200, Prupe.1G321500, Prupe.8G120900, Prupe.8G121000, Prupe.7G191700, Prupe.8G120200, Prupe.8G121100, Prupe.3G032600, Prupe.3G032700, Prupe.3G252200, Prupe.8G004100, Prupe.8G122000, Prupe.8G121900, Prupe.1G480100, Prupe.3G279300, Prupe.8G121700, Prupe.3G033300, Prupe.1G237400, Prupe.8G249800, Prupe.3G033100, Prupe.8G121300, Prupe.1G154900, Prupe.3G279000, Prupe.8G121400, Prupe.8G120800, Prupe.3G032900, Prupe.1G307700, Prupe.8G121200, Prupe.2G313000, Prupe.3G033400, Prupe.I000800, Prupe.1G439300, Prupe.2G286600, Prupe.2G286700

Identifier: PWY0A-6303
Synonyms: MeIAA interconversion; Methyl IAA biosynthesis; MeIAA biosynthesis
Pathway class: Auxin Biosynthesis
Linked pathways: (indol-3-yl)acetate -> indole-3-acetate biosynthesis II
Evidence in the reference record: experimental
References: PMID 16169896, 18467465, 19369216

Summary (from the reference record of this pathway):
Indole-3-acetic acid (IAA) is an abundant form of the potent phytohormone auxin. It affects many aspects of plant growth and development and also participates in responses to biotic and abiotic stimuli [PMID 15749753, 18541211]. IAA can be conjugated to a number of small molecules, including sugars and amino acids and it can be modified with additional functional groups, including a methyl group. All of these additions, including methylation, can affect the biological activity and biochemical properties of this important hormone [PMID 15749753]. The biological relevance of methyl IAA (MeIAA) is still under investigation. The addition of a methyl group to IAA converts it from an acid to a nonpolar compound and should enable it to cross membranes more easily. [PMID 18467465]. Some experiments suggest that MeIAA is an inactive form of IAA [PMID 18467465]. On the other hand, several studies have shown that the exogenous application of MeIAA can cause auxin-like phenotypic changes in plants, and, in some cases, the phenotypes are even stronger than when IAA is applied directly [PMID 16169896, 17926040]. Therefore, if MeIAA is inactive, this suggests that plants must have adequate levels of MeIAA methylesterase activity to convert exogenously applied MeIAA to IAA. Endogenous MeIAA, like methyl salicylate [PMID 17916738], may be a transport form of the hormone that is moved from its site of production to a site of auxin activity and then transformed into active IAA by methylesterases [PMID 18467465]. MeIAA is difficult to detect in plants [PMID 16169896, 18467465], and this compound only accumulates at very low levels in Arabidopsis [PMID 18367217] however it has been observed in a number of plant species (catalogued in KNApSAcK). In addition, the phenotypic effects caused by changes the levels of IAMT or MES activity in plants argue that this pathway is important for normal plant growth and development [PMID 16169896, 18467465]. Additional work will be needed to clarify the biological role of MeIAA and to identify the taxonomic distribution of this pathway that can reversibly methylate an important regulator of plant growth, development, and environmental response. Please note: Neither MeIAA nor MeIAA methylesterase activity have been experimentally verified in Populus trichocarpa or Picea glauca even though both have active IAA methyltransferases [PMID 17499822, 19369216]. However, it seems likely that the back reaction occurs. Notably, Populus trichocarpa and other Picea species do have predicted proteins with high similarity to the MeIAA methylesterase from Arabidopsis.
